Organism: Lipingzhangella halophila. Proteins placed by automatic annotation (unreviewed entries).

Sub-pathway: (R)-pantoate from 3-methyl-2-oxobutanoate
Step 1 of 2: 3-methyl-2-oxobutanoate hydroxymethyltransferase (EC 2.1.2.11). Genes: panB (F4561_001600, A0A7W7W2L2)
  (6R)-5,10-methylene-5,6,7,8-tetrahydrofolate + 3-methyl-2-oxobutanoate + H2O = 2-dehydropantoate + (6S)-5,6,7,8-tetrahydrofolate [RHEA:11824]

Sub-pathway: beta-alanine from L-aspartate
Step 1 of 1: aspartate 1-decarboxylase (EC 4.1.1.11). Genes: panD (F4561_002930, A0A7W7RHL2)
  L-aspartate + H(+) = beta-alanine + CO2 [RHEA:19497]

Sub-pathway: (R)-pantothenate from (R)-pantoate and beta-alanine
Step 1 of 1: pantoate--beta-alanine ligase (AMP-forming) (EC 6.3.2.1). Genes: panC (F4561_000078, A0A7W7RCU6)
  (R)-pantoate + beta-alanine + ATP = (R)-pantothenate + AMP + diphosphate + H(+) [RHEA:10912]

Pathway: (R)-pantothenate biosynthesis (cofactor biosynthesis) in Lipingzhangella halophila.
